L-proline degradation into L-glutamate in Halomonas daqiaonensis

Class: Amino-acid degradation. Proteins placed by automatic annotation (unreviewed entries).

Sub-pathway: L-glutamate from L-proline
Step 2 of 2: L-glutamate gamma-semialdehyde dehydrogenase (EC 1.2.1.88); proline dehydrogenase (EC 1.5.5.2). Genes: SAMN04488129_1157 (A0A1H7SNE9)
  L-glutamate 5-semialdehyde + NAD(+) + H2O = L-glutamate + NADH + 2 H(+) [RHEA:30235]
  L-proline + a quinone = (S)-1-pyrroline-5-carboxylate + a quinol + H(+) [RHEA:23784]
